Organism: Kwoniella heveanensis BCC8398. Proteins placed by automatic annotation (unreviewed entries).

Member: 1-acylglycerol-3-phosphate O-acyltransferase (EC 2.3.1.51). Genes: I316_07092 (A0A1B9GJX8)
  a 1-acyl-sn-glycero-3-phosphate + an acyl-CoA = a 1,2-diacyl-sn-glycero-3-phosphate + CoA [RHEA:19709]
Other members. Genes: I316_07882 (A0A1B9GHH4), I316_07554 (A0A1B9GIP1), I316_07266 (A0A1B9GJ68), I316_06992 (A0A1B9GK64), I316_06471 (A0A1B9GLL5), I316_05340 (A0A1B9GPL6), I316_04199 (A0A1B9GT99), I316_02685 (A0A1B9GX94), I316_02354 (A0A1B9GXV3), I316_01750 (A0A1B9GZP9), I316_00461 (A0A1B9H4P1)

Pathway: glycosylphosphatidylinositol-anchor biosynthesis (glycolipid biosynthesis) in Kwoniella heveanensis BCC8398.
